Target: Ipcef1
Organism: Rattus norvegicus (translated from human by orthology)
Identifier: A0A8I5ZMU6

Regulation collected from pathway and interaction resources:
1. Signalling regulators without a cited paper, each activates Ipcef1: Egf, Egfr [Wang]
2. A0A0G2JSI8 regulates transcription of Ipcef1 [HTRIdb; PMID 20610535]
3. Foxp3 regulates transcription of Ipcef1 [HTRIdb; PMID 20554955]
4. Binding partners, no direction known: Cyth1 [HINT, HuRI, IntAct, Lit-BM-17; PMID 12920129, 33961781, 32296183]; Cyth2 [HINT, HPRD, IntAct, Lit-BM-17, Wang; PMID 12920129, 33961781, 32296183]; Cyth3 [HINT, HuRI, Lit-BM-17; PMID 12920129, 33961781]; Cyth4 [HINT, IntAct, Lit-BM-17; PMID 12920129, 33961781, 32296183]